IMP biosynthesis via de novo pathway in Anaerovibrio lipolyticus

Class: Purine metabolism. Proteins placed by automatic annotation (unreviewed entries).

Sub-pathway: N(1)-(5-phospho-D-ribosyl)glycinamide from 5-phospho-alpha-D-ribose 1-diphosphate
Step 1 of 2: amidophosphoribosyltransferase (EC 2.4.2.14). Genes: NZ47_02505 (A0A0B2JWY3), purF (NZ47_02360, A0A0B2K1T0)
  5-phospho-beta-D-ribosylamine + L-glutamate + diphosphate = 5-phospho-alpha-D-ribose 1-diphosphate + L-glutamine + H2O [RHEA:14905]
Step 2 of 2: phosphoribosylamine--glycine ligase (EC 6.3.4.13). Genes: purD (NZ47_01580, A0A0B2JZI8)
  5-phospho-beta-D-ribosylamine + glycine + ATP = N(1)-(5-phospho-beta-D-ribosyl)glycinamide + ADP + phosphate + H(+) [RHEA:17453]

Sub-pathway: N(2)-formyl-N(1)-(5-phospho-D-ribosyl)glycinamide from N(1)-(5-phospho-D-ribosyl)glycinamide (10-formyl THF route)
Step 1 of 1: phosphoribosylglycinamide formyltransferase 1 (EC 2.1.2.2). Genes: purN (NZ47_01590, A0A0B2JXB4)
  N(1)-(5-phospho-beta-D-ribosyl)glycinamide + (6R)-10-formyltetrahydrofolate = N(2)-formyl-N(1)-(5-phospho-beta-D-ribosyl)glycinamide + (6S)-5,6,7,8-tetrahydrofolate + H(+) [RHEA:15053]

Sub-pathway: 5-amino-1-(5-phospho-D-ribosyl)imidazole from N(2)-formyl-N(1)-(5-phospho-D-ribosyl)glycinamide
Step 2 of 2: phosphoribosylformylglycinamidine cyclo-ligase (EC 6.3.3.1). Genes: NZ47_02355 (A0A0B2K1S4), NZ47_01595 (A0A0B2K2H1)
  2-formamido-N(1)-(5-O-phospho-beta-D-ribosyl)acetamidine + ATP = 5-amino-1-(5-phospho-beta-D-ribosyl)imidazole + ADP + phosphate + H(+) [RHEA:23032]

Sub-pathway: 5-amino-1-(5-phospho-D-ribosyl)imidazole-4-carboxylate from 5-amino-1-(5-phospho-D-ribosyl)imidazole (N5-CAIR route)
Step 2 of 2: 5-(carboxyamino)imidazole ribonucleotide mutase (EC 5.4.99.18). Genes: purE (NZ47_02370, A0A0B2JX04)
  5-carboxyamino-1-(5-phospho-D-ribosyl)imidazole + H(+) = 5-amino-1-(5-phospho-D-ribosyl)imidazole-4-carboxylate [RHEA:13193]

Sub-pathway: 5-amino-1-(5-phospho-D-ribosyl)imidazole-4-carboxamide from 5-amino-1-(5-phospho-D-ribosyl)imidazole-4-carboxylate
Step 1 of 2: phosphoribosylaminoimidazolesuccinocarboxamide synthase (EC 6.3.2.6). Genes: purC (NZ47_02365, A0A0B2JZ73)
  5-amino-1-(5-phospho-D-ribosyl)imidazole-4-carboxylate + L-aspartate + ATP = (2S)-2-[5-amino-1-(5-phospho-beta-D-ribosyl)imidazole-4-carboxamido]succinate + ADP + phosphate + 2 H(+) [RHEA:22628]
Step 2 of 2: adenylosuccinate lyase (EC 4.3.2.2). Genes: NZ47_04425 (A0A0B2K134)
  (2S)-2-[5-amino-1-(5-phospho-beta-D-ribosyl)imidazole-4-carboxamido]succinate = 5-amino-1-(5-phospho-beta-D-ribosyl)imidazole-4-carboxamide + fumarate [RHEA:23920]
  N(6)-(1,2-dicarboxyethyl)-AMP = fumarate + AMP [RHEA:16853]
